A KEGG organism pathway
Organism: Paenalkalicoccus suaedae (Prokaryotes > Bacteria > Bacilli > Paenalkalicoccus)
Genes are placed on KEGG's reference pathway by orthology. The organism may not use every step.

Reaction sequence 1
1) UDP => dUDP. dUDP + Thioredoxin disulfide + H2O <=> Thioredoxin + UDP (R02018, EC 1.17.4.1). Catalysed by ribonucleoside-diphosphate reductase alpha chain: FLK61_28000, FLK61_29920; ribonucleoside-diphosphate reductase beta chain: FLK61_28005.
2) dUDP <=> dUTP. ATP + dUDP <=> ADP + dUTP (R02331, EC 2.7.4.6). Catalysed by nucleoside-diphosphate kinase: ndk (FLK61_30730).
3) dUTP => dUMP. dUTP + H2O <=> dUMP + Diphosphate (R02100, EC 3.6.1.23). Catalysed by dUTP diphosphatase: dut (FLK61_35690).
4) dUMP => dTMP. dUMP + 5,10-Methylenetetrahydrofolate <=> Dihydrofolate + dTMP (R02101, EC 2.1.1.45). Catalysed by thymidylate synthase: FLK61_36775.
5) dTMP => dTDP. ATP + dTMP <=> ADP + dTDP (R02094, EC 2.7.4.9). Catalysed by dTMP kinase: FLK61_22700.
6) dTDP <=> dTTP. ATP + dTDP <=> ADP + dTTP (R02093, EC 2.7.4.6). Catalysed by nucleoside-diphosphate kinase: ndk.

Reaction sequence 2
1) UMP <=> UDP. ATP + UMP <=> ADP + UDP (R00158, EC 2.7.4.22). Catalysed by uridylate kinase: FLK61_32415.
2) UDP <=> UTP. ATP + UDP <=> ADP + UTP (R00156, EC 2.7.4.6). Catalysed by nucleoside-diphosphate kinase: ndk.
3) UTP => CTP. ATP + UTP + Ammonia <=> ADP + Orthophosphate + CTP (R00571, EC 6.3.4.2). Catalysed by CTP synthase: FLK61_39960. Alternatively: ATP + UTP + L-Glutamine + H2O <=> ADP + Orthophosphate + CTP + L-Glutamate (R00573, EC 6.3.4.2). Catalysed by CTP synthase: FLK61_39960.
4) CTP <=> CDP. ATP + CDP <=> ADP + CTP (R00570, EC 2.7.4.6). Catalysed by nucleoside-diphosphate kinase: ndk.

Reaction sequence 3
1) ADP => dADP. dADP + Thioredoxin disulfide + H2O <=> Thioredoxin + ADP (R02017, EC 1.17.4.1). Catalysed by ribonucleoside-diphosphate reductase alpha chain: FLK61_28000, FLK61_29920; ribonucleoside-diphosphate reductase beta chain: FLK61_28005.
2) dADP => dATP. ATP + dADP <=> ADP + dATP (R01137, EC 2.7.4.6). Catalysed by nucleoside-diphosphate kinase: ndk.
3) New starting compound: GDP => dGDP. dGDP + Thioredoxin disulfide + H2O <=> GDP + Thioredoxin (R02019, EC 1.17.4.1). Catalysed by ribonucleoside-diphosphate reductase alpha chain: FLK61_28000, FLK61_29920; ribonucleoside-diphosphate reductase beta chain: FLK61_28005.
4) dGDP => dGTP. ATP + dGDP <=> ADP + dGTP (R01857, EC 2.7.4.6). Catalysed by nucleoside-diphosphate kinase: ndk.
5) New starting compound: CDP => dCDP. dCDP + Thioredoxin disulfide + H2O <=> Thioredoxin + CDP (R02024, EC 1.17.4.1). Catalysed by ribonucleoside-diphosphate reductase alpha chain: FLK61_28000, FLK61_29920; ribonucleoside-diphosphate reductase beta chain: FLK61_28005.
6) dCDP <=> dCTP. ATP + dCDP <=> ADP + dCTP (R02326, EC 2.7.4.6). Catalysed by nucleoside-diphosphate kinase: ndk.
7) New starting compound: UDP => dUDP. Reaction R02018 (FLK61_28000, FLK61_29920, FLK61_28005), as in step 1 of reaction sequence 1.
8) dUDP <=> dUTP. Reaction R02331 (ndk), as in step 2 of reaction sequence 1.

Reaction sequence 4
1) L-Glutamine => Carbamoyl phosphate. 2 ATP + L-Glutamine + HCO3- + H2O <=> 2 ADP + Orthophosphate + L-Glutamate + Carbamoyl phosphate (R00575, EC 6.3.5.5). Catalysed by carbamoyl-phosphate synthase large subunit: carB (FLK61_31445), carB (FLK61_32930); carbamoyl-phosphate synthase small subunit: FLK61_31440, FLK61_32935.
2) Carbamoyl phosphate => N-Carbamoyl-L-aspartate. Carbamoyl phosphate + L-Aspartate <=> Orthophosphate + N-Carbamoyl-L-aspartate (R01397, EC 2.1.3.2). Catalysed by aspartate carbamoyltransferase catalytic subunit: FLK61_32945.
3) N-Carbamoyl-L-aspartate <=> (S)-Dihydroorotate. (S)-Dihydroorotate + H2O <=> N-Carbamoyl-L-aspartate (R01993, EC 3.5.2.3). Catalysed by dihydroorotase: FLK61_32940.
4) (S)-Dihydroorotate <=> Orotate. (S)-Dihydroorotate + NAD+ <=> Orotate + H+ + NADH (R01869, EC 1.3.1.14). Catalysed by dihydroorotate dehydrogenase electron transfer subunit: FLK61_32925, FLK61_37555; dihydroorotate dehydrogenase (NAD+) catalytic subunit: FLK61_32920, FLK61_37550.
5) Orotate + 5-Phospho-alpha-D-ribose 1-diphosphate <=> Orotidine 5'-phosphate. Orotidine 5'-phosphate + Diphosphate <=> Orotate + 5-Phospho-alpha-D-ribose 1-diphosphate (R01870, EC 2.4.2.10). Catalysed by orotate phosphoribosyltransferase: pyrE (FLK61_32910).
6) Orotidine 5'-phosphate => UMP. Orotidine 5'-phosphate <=> UMP + CO2 (R00965, EC 4.1.1.23). Catalysed by orotidine-5'-phosphate decarboxylase: pyrF (FLK61_32915).

Further reactions
* 3-Ureidopropionate => beta-Alanine. 3-Ureidopropionate + H2O <=> beta-Alanine + CO2 + Ammonia (R00905, EC 3.5.1.6). Catalysed by beta-ureidopropionase / N-carbamoyl-L-amino-acid hydrolase: FLK61_26610, FLK61_37560, FLK61_38045.
* (R)-3-Ureidoisobutyrate => (R)-3-Amino-2-methylpropanoate. (R)-3-Ureidoisobutyrate + H2O <=> (R)-3-Amino-2-methylpropanoate + CO2 + Ammonia (R04666, EC 3.5.1.6). Catalysed by beta-ureidopropionase / N-carbamoyl-L-amino-acid hydrolase: FLK61_26610, FLK61_37560, FLK61_38045.
* Uracil => UMP. UMP + Diphosphate <=> Uracil + 5-Phospho-alpha-D-ribose 1-diphosphate (R00966, EC 2.4.2.9). Catalysed by uracil phosphoribosyltransferase: upp (FLK61_39795); pyrimidine operon attenuation protein / uracil phosphoribosyltransferase: pyrR (FLK61_32955).
* UMP => Uridine. UMP + H2O <=> Uridine + Orthophosphate (R00963, EC 3.1.3.5). Catalysed by 2',3'-cyclic-nucleotide 2'-phosphodiesterase / 3'-nucleotidase / 5'-nucleotidase: FLK61_37895.
* Uridine => UMP. ATP + Uridine <=> ADP + UMP (R00964, EC 2.7.1.48). Catalysed by uridine kinase: udk (FLK61_29150).
* Uracil <=> Pseudouridine 5'-phosphate. Uracil + D-Ribose 5-phosphate <=> Pseudouridine 5'-phosphate + H2O (R01055, EC 4.2.1.70). Catalysed by pseudouridylate synthase: FLK61_28610.
* Uridine => UMP. UTP + Uridine <=> UDP + UMP (R00967). Catalysed by uridine kinase: udk.
* Uridine => UMP. GTP + Uridine <=> GDP + UMP (R00968, EC 2.7.1.48). Catalysed by uridine kinase: udk.
* Uridine => UMP. ITP + Uridine <=> IDP + UMP (R00970). Catalysed by uridine kinase: udk.
* Uridine <=> Uracil. Uridine + Orthophosphate <=> Uracil + alpha-D-Ribose 1-phosphate (R01876, EC 2.4.2.2). Catalysed by pyrimidine-nucleoside phosphorylase: FLK61_30380.
* Uridine => UMP. dGTP + Uridine <=> dGDP + UMP (R01880). Catalysed by uridine kinase: udk.
* Uridine => UMP. dTTP + Uridine <=> dTDP + UMP (R02097). Catalysed by uridine kinase: udk.
* Uridine => UMP. dCTP + Uridine <=> dCDP + UMP (R02327). Catalysed by uridine kinase: udk.
* Uridine => UMP. dUTP + Uridine <=> dUDP + UMP (R02332). Catalysed by uridine kinase: udk.
* dUMP => dUDP. ATP + dUMP <=> ADP + dUDP (R02098, EC 2.7.4.9). Catalysed by dTMP kinase: FLK61_22700.
* dUMP => Deoxyuridine. dUMP + H2O <=> Deoxyuridine + Orthophosphate (R02102, EC 3.1.3.5). Catalysed by 2',3'-cyclic-nucleotide 2'-phosphodiesterase / 3'-nucleotidase / 5'-nucleotidase: FLK61_37895.
* Deoxyuridine => dUMP. ATP + Deoxyuridine <=> ADP + dUMP (R02099, EC 2.7.1.21). Catalysed by thymidine kinase: FLK61_39900.
* Deoxyuridine <=> Uracil. Deoxyuridine + Orthophosphate <=> Uracil + 2-Deoxy-D-ribose 1-phosphate (R02484, EC 2.4.2.2). Catalysed by pyrimidine-nucleoside phosphorylase: FLK61_30380.
* dTMP => Thymidine. dTMP + H2O <=> Thymidine + Orthophosphate (R01569, EC 3.1.3.5). Catalysed by 2',3'-cyclic-nucleotide 2'-phosphodiesterase / 3'-nucleotidase / 5'-nucleotidase: FLK61_37895.
* Thymidine => dTMP. ATP + Thymidine <=> ADP + dTMP (R01567, EC 2.7.1.21). Catalysed by thymidine kinase: FLK61_39900.
* Thymidine <=> Thymine + 2-Deoxy-D-ribose 1-phosphate. Thymidine + Orthophosphate <=> Thymine + 2-Deoxy-D-ribose 1-phosphate (R01570, EC 2.4.2.2). Catalysed by pyrimidine-nucleoside phosphorylase: FLK61_30380.
* dTTP => dTMP. dTTP + H2O <=> dTMP + Diphosphate (R11323, EC 3.6.1.-). Catalysed by nucleoside triphosphate pyrophosphatase: maf (FLK61_34860).
* UTP => UMP. UTP + H2O <=> UMP + Diphosphate (R00662, EC 3.6.1.-). Catalysed by nucleoside triphosphate pyrophosphatase: maf.
* CTP => CMP. CTP + H2O <=> CMP + Diphosphate (R00515, EC 3.6.1.-). Catalysed by nucleoside triphosphate pyrophosphatase: maf.
* Cytosine <=> Cytidine. Cytidine + Orthophosphate <=> Cytosine + alpha-D-Ribose 1-phosphate (R02296, EC 2.4.2.2). Catalysed by pyrimidine-nucleoside phosphorylase: FLK61_30380.
* Cytidine => CMP. ATP + Cytidine <=> ADP + CMP (R00513, EC 2.7.1.48). Catalysed by uridine kinase: udk.
* CMP => Cytidine. CMP + H2O <=> Cytidine + Orthophosphate (R00511, EC 3.1.3.5). Catalysed by 2',3'-cyclic-nucleotide 2'-phosphodiesterase / 3'-nucleotidase / 5'-nucleotidase: FLK61_37895.
* Cytidine => CMP. UTP + Cytidine <=> UDP + CMP (R00516). Catalysed by uridine kinase: udk.
* CMP <=> CDP. ATP + CMP <=> ADP + CDP (R00512, EC 2.7.4.25). Catalysed by CMP/dCMP kinase: FLK61_30630.
* dCMP => dUMP. dCMP + H2O <=> dUMP + Ammonia (R01663, EC 3.5.4.12). Catalysed by dCMP deaminase: FLK61_29340.
* dCMP => Deoxycytidine. dCMP + H2O <=> Deoxycytidine + Orthophosphate (R01664, EC 3.1.3.5). Catalysed by 2',3'-cyclic-nucleotide 2'-phosphodiesterase / 3'-nucleotidase / 5'-nucleotidase: FLK61_37895.
* Deoxycytidine => dCMP. ATP + Deoxycytidine <=> ADP + dCMP (R01666, EC 2.7.1.74). Catalysed by deoxyadenosine/deoxycytidine kinase: FLK61_31065.
* dCMP <=> dCDP. ATP + dCMP <=> ADP + dCDP (R01665, EC 2.7.4.25). Catalysed by CMP/dCMP kinase: FLK61_30630.
* 2'-Deoxy-5-hydroxymethylcytidine-5'-diphosphate => 2'-Deoxy-5-hydroxymethylcytidine-5'-triphosphate. 2'-Deoxy-5-hydroxymethylcytidine-5'-diphosphate + ATP <=> 2'-Deoxy-5-hydroxymethylcytidine-5'-triphosphate + ADP (R00139, EC 2.7.4.6). Catalysed by nucleoside-diphosphate kinase: ndk.
* Deoxycytidine => Deoxyuridine. Deoxycytidine + H2O <=> Deoxyuridine + Ammonia (R02485, EC 3.5.4.5). Catalysed by cytidine deaminase: FLK61_29490.
* dCTP => dUTP. dCTP + H2O <=> dUTP + Ammonia (R02325, EC 3.5.4.13). Catalysed by dCTP deaminase: dcd (FLK61_24030).
* Cytidine => CMP. GTP + Cytidine <=> GDP + CMP (R00517, EC 2.7.1.48). Catalysed by uridine kinase: udk.
* Cytidine => CMP. dATP + Cytidine <=> dADP + CMP (R01548). Catalysed by uridine kinase: udk.
* Cytidine => Uridine. Cytidine + H2O <=> Uridine + Ammonia (R01878, EC 3.5.4.5). Catalysed by cytidine deaminase: FLK61_29490.
* Cytidine => CMP. dGTP + Cytidine <=> dGDP + CMP (R02091). Catalysed by uridine kinase: udk.
* Cytidine => CMP. dCTP + Cytidine <=> dCDP + CMP (R02371). Catalysed by uridine kinase: udk.
* Cytidine => CMP. dUTP + Cytidine <=> dUDP + CMP (R02372). Catalysed by uridine kinase: udk.
* 2',3'-Cyclic UMP => 3'-UMP. 2',3'-Cyclic UMP + H2O <=> 3'-UMP (R03538, EC 3.1.4.16). Catalysed by 2',3'-cyclic-nucleotide 2'-phosphodiesterase / 3'-nucleotidase: FLK61_26890, FLK61_39600; 2',3'-cyclic-nucleotide 2'-phosphodiesterase / 3'-nucleotidase / 5'-nucleotidase: FLK61_37895; 2',3'-cyclic-nucleotide 2'-phosphodiesterase: FLK61_32210.
* 3'-UMP => Uridine. 3'-UMP + H2O <=> Uridine + Orthophosphate (R01877, EC 3.1.3.6). Catalysed by 2',3'-cyclic-nucleotide 2'-phosphodiesterase / 3'-nucleotidase: FLK61_26890, FLK61_39600; 2',3'-cyclic-nucleotide 2'-phosphodiesterase / 3'-nucleotidase / 5'-nucleotidase: FLK61_37895.
* 2',3'-Cyclic CMP => 3'-CMP. 2',3'-Cyclic CMP + H2O <=> 3'-CMP (R03929, EC 3.1.4.16). Catalysed by 2',3'-cyclic-nucleotide 2'-phosphodiesterase / 3'-nucleotidase: FLK61_26890, FLK61_39600; 2',3'-cyclic-nucleotide 2'-phosphodiesterase / 3'-nucleotidase / 5'-nucleotidase: FLK61_37895; 2',3'-cyclic-nucleotide 2'-phosphodiesterase: FLK61_32210.
* 3'-CMP => Cytidine. 3'-CMP + H2O <=> Cytidine + Orthophosphate (R02370, EC 3.1.3.6). Catalysed by 2',3'-cyclic-nucleotide 2'-phosphodiesterase / 3'-nucleotidase: FLK61_26890, FLK61_39600; 2',3'-cyclic-nucleotide 2'-phosphodiesterase / 3'-nucleotidase / 5'-nucleotidase: FLK61_37895.

This pathway is Pyrimidine metabolism - Paenalkalicoccus suaedae.
KEGG pathway psua00240
Class: Metabolism > Nucleotide metabolism

Modules complete in this genome
* Pyrimidine ribonucleotide biosynthesis, UMP => UDP/UTP,CDP/CTP (M00052)
* Deoxyribonucleotide biosynthesis, ADP/GDP/CDP/UDP => dATP/dGTP/dCTP/dUTP (M00053)
* Pyrimidine deoxyribonucleotide biosynthesis, UDP => dTTP (M00938)
